Organism: Oriolus oriolus. Proteins placed by automatic annotation (unreviewed entries).

Member: tRNA(Phe) 7-[(3-amino-3-carboxypropyl)-4-demethylwyosine(37)-N(4)]-methyltransferase (EC 2.1.1.282). Genes: Tyw3 (ORIORI_R05415, A0A7L1PKS3)
  4-demethyl-7-[(3S)-3-amino-3-carboxypropyl]wyosine(37) in tRNA(Phe) + S-adenosyl-L-methionine = 7-[(3S)-3-amino-3-carboxypropyl]wyosine(37) in tRNA(Phe) + S-adenosyl-L-homocysteine + H(+) [RHEA:36635]
Member: tRNA(Phe) [7-(3-amino-3-carboxypropyl)wyosine(37)-O]-methyltransferase (EC 2.1.1.290); tRNA(Phe) {7-[3-amino-3-(methoxycarbonyl)propyl]wyosine(37)-N}-methoxycarbonyltransferase (EC 2.3.1.231). Genes: Lcmt2 (ORIORI_R08771, A0A7L1Q6A7)
  7-[(3S)-3-amino-3-carboxypropyl]wyosine(37) in tRNA(Phe) + S-adenosyl-L-methionine = 7-[(3S)-(3-amino-3-methoxycarbonyl)propyl]wyosine(37) in tRNA(Phe) + S-adenosyl-L-homocysteine [RHEA:36903]
  7-[(3S)-(3-amino-3-methoxycarbonyl)propyl]wyosine(37) in tRNA(Phe) + S-adenosyl-L-methionine + CO2 = wybutosine(37) in tRNA(Phe) + S-adenosyl-L-homocysteine + 2 H(+) [RHEA:37119]
Other members. Genes: Tyw1 (ORIORI_R11881, A0A7L1PES2)

Pathway: wybutosine-tRNA(Phe) biosynthesis (trna modification) in Oriolus oriolus.
